Organism: Setaria italica
Source: MapMan bin assignment (PLAZA 5.0)

Genes assigned to this bin (3):
- Seita.1G305100
- Seita.9G473700
- Seita.4G122000

MapMan bin: RNA processing > pre-mRNA splicing > U2-type-intron-specific major spliceosome > U4/U6 small nuclear ribonucleoprotein particle (snRNP) > protein factor (NHP2L1/SNU13)
Identifier: 16.2.1.3.4
Parent bin: RNA processing > pre-mRNA splicing > U2-type-intron-specific major spliceosome > U4/U6 small nuclear ribonucleoprotein particle (snRNP)
